Target: Arhgef28
Organism: Mus musculus (translated from human by orthology)
Identifier: P97433
Protein name: Rho guanine nucleotide exchange factor 28

Regulation collected from pathway and interaction resources:
- Gna13 (Guanine nucleotide-binding protein subunit alpha-13) activates Arhgef28 [SIGNOR; PMID 25922072]
- Gnaq (Guanine nucleotide-binding protein G(q) subunit alpha) activates Arhgef28 [SIGNOR; PMID 25922072]
- Ptk2 (Focal adhesion kinase 1) activates Arhgef28 [KEGG-MEDICUS, SIGNOR, Wang; PMID 21643014]
- Ar (Androgen receptor) regulates transcription of Arhgef28 [HTRIdb; PMID 20610535]